# Apcs
Organism: Rattus norvegicus (translated from human by orthology)
Evidence: text mining, prediction, high-throughput screens or automatic expansion of pathway diagrams; not curated as such by hand
Identifier: A0A0H2UHH2

Text-mined or predicted regulation:
- Cebpb (CCAAT/enhancer-binding protein beta) induces transcription of Apcs [GEREDB; PMID 10880233]